Fatty acid degradation - Thiospirochaeta perfilievii
KEGG pathway sper00071
Organism: Thiospirochaeta perfilievii (Prokaryotes > Bacteria > Spirochaetota > Thiospirochaeta)
The steps and any description are KEGG's general ones. This genome's genes are matched to them by orthology.
Class: Metabolism > Lipid metabolism

Reactions:
Hexadecanoic acid <=> Palmitoyl-CoA. ATP + Hexadecanoic acid + CoA <=> AMP + Palmitoyl-CoA + Diphosphate (R01280, EC 6.2.1.3). Catalysed by long-chain-fatty-acid---CoA ligase: EW093_03830, EW093_08470, EW093_09000, EW093_12815.
Acyl-carrier protein + Long-chain fatty acid <=> Long-chain acyl-[acyl-carrier protein]. ATP + Long-chain fatty acid + Acyl-carrier protein <=> AMP + Diphosphate + Long-chain acyl-[acyl-carrier protein] (R01406, EC 6.2.1.20). Catalysed by acyl-[acyl-carrier-protein]-phospholipid O-acyltransferase / long-chain-fatty-acid--[acyl-carrier-protein] ligase: EW093_12090.
Primary alcohol <=> Aldehyde. Primary alcohol + NAD+ <=> Aldehyde + NADH + H+ (R00623, EC 1.1.1.1). Catalysed by acetaldehyde dehydrogenase / alcohol dehydrogenase: adhE (EW093_12285).
Aldehyde <=> Fatty acid. Aldehyde + NAD+ + H2O <=> Fatty acid + NADH + H+ (R00631, EC 1.2.1.3). Catalysed by aldehyde dehydrogenase (NAD+): EW093_05220.

Modules complete in this genome:
beta-Oxidation, acyl-CoA synthesis (M00086)
